superpathway of guanosine nucleotides de novo biosynthesis I

Organism: Catharanthus roseus
Source: CroseusCyc enzyme list, placed on PMN pathways by enzyme name (computationally predicted pathway/genome database)

Identifier: PWY-7228
Pathway class: Purine Nucleotide De Novo Biosynthesis
Sub-pathways: guanosine deoxyribonucleotides de novo biosynthesis I; guanosine ribonucleotides de novo biosynthesis
Linked pathways: IMP -> Inosine-5'-phosphate Biosynthesis
Evidence in the reference record: computational

Steps:
[guanosine ribonucleotides de novo biosynthesis]
1. IMP + H2O + NAD+ <=> XMP + NADH + H+ (EC 1.1.1.205; IMP-DEHYDROG-RXN)
   enzyme: inosine 5'-monophosphate dehydrogenase, encoded by CRO_138681
2. XMP + H2O + L-glutamine + ATP => 2 H+ + L-glutamate + GMP + diphosphate + AMP (EC 6.3.5.2; GMP-SYN-GLUT-RXN)
   enzyme: xanthosine-5'-phosphate:L-glutamine amido-ligase (AMP-forming), encoded by CRO_130294
3. ATP + GMP <=> ADP + GDP (EC 2.7.4.8; GUANYL-KIN-RXN)
   enzyme: guanylate kinase, encoded by CRO_135695, CRO_116429
4. ATP + GDP => ADP + GTP (EC 2.7.4.6; GDPKIN-RXN)
   no enzyme is linked to this step in the database
[guanosine deoxyribonucleotides de novo biosynthesis I]
5. GDP + a reduced thioredoxin => dGDP + an oxidized thioredoxin + H2O (EC 1.17.4.1; GDPREDUCT-RXN)
   enzyme: ribonucleoside-diphosphate reductase, encoded by CRO_117329, CRO_134126, CRO_118099, CRO_107043, CRO_128783, CRO_102235, CRO_102236, CRO_102237, CRO_102238, CRO_102239, CRO_102240, CRO_102241
6. ATP + dGDP => ADP + dGTP (EC 2.7.4.6; DGDPKIN-RXN)
   no enzyme is linked to this step in the database

Genes (16): CRO_138681, CRO_130294, CRO_135695, CRO_116429, CRO_117329, CRO_134126, CRO_118099, CRO_107043, CRO_128783, CRO_102235, CRO_102236, CRO_102237, CRO_102238, CRO_102239, CRO_102240, CRO_102241
